SNARE interactions in vesicular transport - Cucurbita pepo subsp. pepo (vegetable marrow)
KEGG pathway cpep04130
Organism: Cucurbita pepo subsp. pepo (vegetable marrow) (Eukaryotes > Plants > Eudicots > Cucumber family)
The steps and any description are KEGG's general ones. This genome's genes are matched to them by orthology.
Class: Genetic Information Processing > Folding, sorting and degradation

[Interactions and regulation (reference wiring, genes placed by orthology)]
- 111780563 [YKT6]/111792662 [YKT6] activates the complex of VTI13 group (VTI13, 111780824 [VTI1], 111791160 [VTI1], 111791616 [VTI1]) + 111810833 [SYP5]/111796819 [SYP5]/111789300 [SYP5].
- 111788324 [SFT1]/111796734 [SFT1] activates the complex of 111780563 [YKT6]/111792662 [YKT6] + GOS12/111787489 [GOSR1]/111791809 [GOSR1] + 111782209 [STX5] group (111782209 [STX5], 111796423 [STX5], 111798259 [STX5], 111804989 [STX5]).
- 111778196 [BET1]/111794382 [BET1]/111811098 [BET1] activates the complex of 111778281 [SEC22]/111807604 [SEC22]/111801605 [SEC22] + 111782298 [GOSR2] + 111782209 [STX5] group.
- 111778281 [SEC22]/111807604 [SEC22]/111801605 [SEC22] activates the complex of ATSEC20 + 111779632 [USE1] + 111783975 [STX18]/111808482 [STX18].

[Genes]
- 111781659: syntaxin-121-like [K08486]
- 111783210: syntaxin-124-like [K08486]
- 111781850: syntaxin-related protein KNOLLE-like [K08486]
- 111777137: syntaxin-132-like isoform X1 [K08486]
- SYP112 (111803042): syntaxin-112 [K08486]
- 111804034: syntaxin-related protein KNOLLE-like [K08486]
- 111790919: syntaxin-132-like [K08486]
- 111795772: syntaxin-132-like isoform X1 [K08486]
- SYP124 (111802548): syntaxin-124 [K08486]
- 111800295: syntaxin-121-like [K08486]
- 111791630: syntaxin-121-like [K08486]
- 111786693: syntaxin-41-like [K08489]
- 111807279: syntaxin-42-like isoform X1 [K08489]
- 111798581: syntaxin-41-like [K08489]
- 111804748: syntaxin-43-like [K08489]
- 111782209: syntaxin-31-like [K08490]
- 111796423: syntaxin-31-like [K08490]
- 111798259: syntaxin-32-like isoform X1 [K08490]
- 111804989: syntaxin-32-like [K08490]
- 111783975: syntaxin-81-like [K08492]
- 111808482: syntaxin-81-like [K08492]
- 111780824: vesicle transport v-SNARE 13-like [K08493]
- 111791160: vesicle transport v-SNARE 13-like [K08493]
- VTI13 (111809134): vesicle transport v-SNARE 13 [K08493]
- 111791616: vesicle transport v-SNARE 12-like [K08493]
- 111787489: Golgi SNAP receptor complex member 1-1-like isoform X1 [K08495]
- GOS12 (111782138): Golgi SNAP receptor complex member 1-2 [K08495]
- 111791809: Golgi SNAP receptor complex member 1-1-like [K08495]
- 111782298: membrin-11-like [K08496]
- ATSEC20 (111778073): LOW QUALITY PROTEIN: uncharacterized protein LOC111778073 [K08497]
- 111784404: syntaxin-61-like [K08500]
- 111806516: syntaxin-61-like isoform X1 [K08500]
- 111810833: syntaxin-52-like [K08503]
- 111796819: syntaxin-51-like [K08503]
- 111789300: syntaxin-51-like [K08503]
- 111778196: bet1-like SNARE 1-2 [K08504]
- 111794382: bet1-like SNARE 1-1 [K08504]
- 111811098: bet1-like SNARE 1-1 [K08504]
- 111788324: bet1-like protein At1g29060 [K08505]
- 111796734: bet1-like protein At1g29060 [K08505]
- 111785390: syntaxin-71-like [K08506]
- 111777050: syntaxin-71-like [K08506]
- 111789790: syntaxin-71-like [K08506]
- 111796023: syntaxin-71-like [K08506]
- 111779632: uncharacterized protein LOC111779632 isoform X1 [K08507]
- 111780674: vesicle-associated membrane protein 711-like [K08515]
- 111788280: vesicle-associated membrane protein 711-like [K08515]
- 111776966: vesicle-associated membrane protein 714-like [K08515]
- 111796497: vesicle-associated membrane protein 711-like [K08515]
- 111795455: vesicle-associated membrane protein 714 [K08515]
- 111780563: VAMP-like protein YKT61 [K08516]
- 111792662: VAMP-like protein YKT61 [K08516]
- 111778281: 25.3 kDa vesicle transport protein [K08517]
- 111807604: 25.3 kDa vesicle transport protein-like isoform X1 [K08517]
- 111801605: 25.3 kDa vesicle transport protein [K08517]
